Dimethylallyl diphosphate biosynthesis in Aliidiomarina shirensis

Class: Isoprenoid biosynthesis. Proteins placed by automatic annotation (unreviewed entries).

Sub-pathway: dimethylallyl diphosphate from (2E)-4-hydroxy-3-methylbutenyl diphosphate
Step 1 of 1: 4-hydroxy-3-methylbut-2-enyl diphosphate reductase (EC 1.17.7.4). Genes: ispH (CWE13_05375, A0A432WUD1)
  isopentenyl diphosphate + 2 oxidized [2Fe-2S]-[ferredoxin] + H2O = (2E)-4-hydroxy-3-methylbut-2-enyl diphosphate + 2 reduced [2Fe-2S]-[ferredoxin] + 2 H(+) [RHEA:24488]
  dimethylallyl diphosphate + 2 oxidized [2Fe-2S]-[ferredoxin] + H2O = (2E)-4-hydroxy-3-methylbut-2-enyl diphosphate + 2 reduced [2Fe-2S]-[ferredoxin] + 2 H(+) [RHEA:24825]
